Organism: Candidatus Giovannonibacteria bacterium, genome GCA_016432405.1 (Other_Bacteria); 5 of 16 orthologous groups of one pathway present.

- RsmA, 16S rRNA A1518 and A1519 N6-dimethyltransferase RsmA/KsgA/DIM1 (COG0030; EC 2.1.1.182): HYW15_00605 (QQG42714.1, 272 aa)
  adenosine(1518)/adenosine(1519) in 16S rRNA + 4 S-adenosyl-L-methionine = N(6)-dimethyladenosine(1518)/N(6)-dimethyladenosine(1519) in 16S rRNA + 4 S-adenosyl-L-homocysteine + 4 H(+)
- RsmE, 16S rRNA U1498 N3-methylase RsmE (COG1385; EC 2.1.1.193): HYW15_01905 (QQG42945.1, 235 aa)
  uridine(1498) in 16S rRNA + S-adenosyl-L-methionine = N(3)-methyluridine(1498) in 16S rRNA + S-adenosyl-L-homocysteine + H(+)
- RmsH, 16S rRNA C1402 N4-methylase RsmH (COG0275; EC 2.1.1.199): HYW15_02525 (QQG42363.1, 287 aa)
  cytidine(1402) in 16S rRNA + S-adenosyl-L-methionine = N(4)-methylcytidine(1402) in 16S rRNA + S-adenosyl-L-homocysteine + H(+)
- RsmI, 16S rRNA C1402 (ribose-2'-O) methylase RsmI (COG0313; EC 2.1.1.198): HYW15_01900 (QQG42944.1, 220 aa)
  cytidine(1402) in 16S rRNA + S-adenosyl-L-methionine = 2'-O-methylcytidine(1402) in 16S rRNA + S-adenosyl-L-homocysteine + H(+)
- YbeY, 16S rRNA maturation RNase YbeY (COG0319): HYW15_01175 (QQG42805.1, 119 aa)
Not found in this genome: RsmB (COG0144), RsmC (COG2813), RsmD (COG0742), RsmG (COG0357), RimM (COG0806), RsuA (COG1187), IMP4 (COG2136), Nop10 (COG2260), Tsr3 (COG2042), GAR1 (COG3277), RlmE (COG0293)

Pathway or system: 16S rRNA modification.
